Pathway: Flagellar assembly - Methylocystis sp. MJC1
KEGG pathway memc02040
Organism: Methylocystis sp. MJC1 (Prokaryotes > Bacteria > Alphaproteobacteria > Methylocystis)
Projected from a reference pathway through KEGG orthologs, so not all of it need apply to this organism.
Only part of this genome's gene assignments is listed here.
Class: Cellular Processes > Cell motility

Genes
* flgB (OGR47_01555): flagellar basal-body rod protein FlgB [K02387]
* flgC (OGR47_01550): flagellar basal-body rod protein FlgC [K02388]
* flgD (OGR47_01600): flagellar basal-body rod modification protein FlgD [K02389]
* flgG (OGR47_01540): flagellar basal-body rod protein FlgG [K02392]
* flgK (OGR47_01440): flagellar hook-associated protein 1 [K02396]
* flhA (OGR47_01590): flagellar biosynthesis protein FlhA [K02400]
* fliF (OGR47_01500): flagellar M-ring protein FliF [K02409]
* OGR47_01460: FliI\/YscN family ATPase [K02412; EC 7.4.2.8]
* fliP (OGR47_01625): flagellar biosynthesis protein FliP [K02419]
* fliQ (OGR47_01595): flagellar biosynthesis protein FliQ [K02420]
* OGR47_01585: flagellar biosynthetic protein FliR [K02421]
* motA (OGR47_01705): chemotaxis protein MotA [K02556]
* rpoD (OGR47_04190): RNA polymerase primary sigma factor [K03086]
* rpoN (OGR47_00070): RNA polymerase sigma-54 factor [K03092]
